Protein modification > glycosylation > O-linked glycosylation
Setaria italica, MapMan bin assignment (PLAZA 5.0)

Identifier: 18.1.2
Parent bin: Protein modification > glycosylation
Child terms with annotated genes: Protein modification > glycosylation > O-linked glycosylation > hydroxyproline O-linked glycosylation (14); Protein modification > glycosylation > O-linked glycosylation > serine/threonine O-linked glycosylation (4)

Protein modification > glycosylation > O-linked glycosylation > hydroxyproline O-linked glycosylation (14):
Seita.2G072100, Seita.2G072400, Seita.2G372400, Seita.3G259700, Seita.3G393900, Seita.4G055200, Seita.5G045200, Seita.6G074700, Seita.6G133000, Seita.9G048400, Seita.9G048700, Seita.9G132100, Seita.9G178800, Seita.9G355100

Protein modification > glycosylation > O-linked glycosylation > serine/threonine O-linked glycosylation (4):
Seita.1G074100, Seita.1G162000, Seita.5G426400, Seita.6G248900
